Amino acid catabolism

Organism: Sorghum bicolor
Source: Plant Reactome R-SBI-5655124; GO: amino acid catabolic process (GO:0009063)

Inferred computationally, by protein orthology, from the curated rice pathway; names of forms and residue numbers follow that pathway's proteins.

Parent pathway: Amino acid metabolism
Sub-pathways:
- Asparagine degradation I
- Glutamate degradation
- Lysine degradation I
- Lysine degradation II
- Phenylalanine degradation III
- Threonine degradation
- tyrosine degradation I
- Proline degradation
- Valine degradation
- Cysteine degradation

Genes (sub-pathways included) (57): LOC110429745, LOC110429774, LOC110430835, LOC110432906, LOC110432933, LOC110433861, LOC110434603, LOC110434633, LOC110434959, LOC110435496, LOC110435653, LOC110435962, LOC110436579, LOC110436673, LOC110437016, LOC110437027, LOC8055490, LOC8056374, LOC8056438, LOC8058111, LOC8058116, LOC8058134, LOC8058608, LOC8059342, LOC8060399, LOC8062394, LOC8062982, LOC8063364, LOC8064371, LOC8066857, LOC8068603, LOC8068911, LOC8070128, LOC8070830, LOC8070970, LOC8071169, LOC8071258, LOC8072343, LOC8073378, LOC8073969, LOC8075050, LOC8075884, LOC8075931, LOC8075970, LOC8076918, LOC8077168, LOC8078148, LOC8078226, LOC8079595, LOC8080995, LOC8081828, LOC8081954, LOC8084715, LOC8085236, LOC8085629, LOC8085889, SORBI_3002G429000